Organism: Glycine max
Source: MapMan bin assignment (PLAZA 5.0)

Genes assigned to this bin (2):
- LOC100798823 (cyclic nucleotide-gated ion channel 2)
- LOC100810471 (cyclic nucleotide-gated ion channel 2)

MapMan bin: External stimuli response > temperature > sensing and signalling > temperature sensor protein (CNGC2)
Identifier: 26.4.1.1
Parent bin: External stimuli response > temperature > sensing and signalling
